PlantSEED subsystem: Starch biosynthesis

Organism: Solanum tuberosum. PlantSEED functional roles with their genes and reactions; genes were assigned by protein similarity to curated Arabidopsis enzymes.

Glucose-1-phosphate adenylyltransferase (EC 2.7.7.27)
  genes: PGSC0003DMP400001429, PGSC0003DMP400043777, PGSC0003DMP400027938, PGSC0003DMP400068995, PGSC0003DMP400054142, PGSC0003DMP400015875
  ATP + H+ + Glucose-1-phosphate <=> PPi + ADPglucose
Starch synthase, ADP-glucose transglucosylase (EC 2.4.1.21)
  genes: PGSC0003DMP400032329, PGSC0003DMP400002384, PGSC0003DMP400028823, PGSC0003DMP400023948, PGSC0003DMP400023947, PGSC0003DMP400014590, PGSC0003DMP400021398
  ADP => ADPglucose
Glucose-6-phosphate isomerase (EC 5.3.1.9)
  genes: PGSC0003DMP400022866
  beta-D-Glucose 6-phosphate <=> D-fructose-6-phosphate
  alpha-D-Glucose 6-phosphate <=> beta-D-Fructose 6-phosphate
1,4-alpha-glucan (starch) branching enzyme, GH-13-type (EC 2.4.1.18)
  genes: PGSC0003DMP400038650, PGSC0003DMP400017627
  1-4-alpha-D-Glucan <=> Starch

Class: Carbohydrates

MetaCyc pathways covered: starch biosynthesis